EMBL GEMs Nitriliruptor alkaliphilus DSM 45188, a genome-scale metabolic model of Nitriliruptor alkaliphilus DSM 45188: subsystems with one or two reactions
The model file names no subsystems; reactions are grouped by the subsystem or pathway that their identifiers have in BiGG, VMH, KEGG or MetaCyc, so a group may be only a fragment of its pathway.

Ubiquinone and other terpenoid-quinone biosynthesis
- 2-Oxoglutarate + H+ + Isochorismate -> 2-Succinyl-6-hydroxy-2,4-cyclohexadiene-1-carboxylate + CO2 + Pyruvate in the cytosol. 2 succinyl 6 hydroxy 2 4 cyclohexadiene 1 carboxylate synthase (EC 2.2.1.9, 2.5.1.64, 4.1.1.71), encoded by WP_052664453.1.

Benzoate degradation
- CoA + 3-Oxoadipyl-CoA -> Acetyl-CoA + Succinyl-CoA in the cytosol. 3-oxoadipyl-CoA thiolase (EC 2.3.1.174), encoded by WP_052665743.1 or WP_052665773.1 or WP_052668712.1.

Urea cycle and metabolism of amino groups
- 4-Aminobutanal + H2O + NADP+ -> 4-Aminobutanoate + 2 H+ + NADPH in the cytosol. 4-Aminobutyraldehyde:NAD+ oxidoreductase (EC 1.2.1.3), encoded by WP_052667131.1.

Aminosugars metabolism
- N-Acetyl-D-glucosamine 6-phosphate <-> N-Acetyl-D-glucosamine 1-phosphate in the cytosol. Phosphoacetylglucosamine mutase (EC 5.4.2.3), encoded by WP_052664356.1.

Pyruvate Met
- Acetyl phosphate + H2O -> Acetate + H+ + Phosphate in the cytosol. Acylphosphatase (2) (EC 3.6.1.7), encoded by WP_052666418.1.

Nucleotides
- DAMP + DATP <-> 2 DADP in the cytosol. Adenylate kinase (d form), encoded by WP_052664380.1.
- ATP + H+ + Sulfate -> Adenosine 5'-phosphosulfate + Diphosphate in the cytosol. Sulfate adenylyltransferase (EC 2.7.7.4), encoded by WP_052668906.1 and WP_052668907.1.

Purine synthesis
- Adenosine + GTP -> AMP + GDP + H+ in the cytosol. Adenosine kinase, encoded by WP_052667488.1.
- Adenosine + DGTP -> AMP + DGDP + H+ in the cytosol. Adenosine kinase, encoded by WP_052667488.1.

IMP Biosynthesis
- 5-amino-1-(5-phospho-D-ribosyl)imidazole + CO2 <-> 5-amino-1-(5-phospho-D-ribosyl)imidazole-4-carboxylate + H+ in the cytosol. Phosphoribosylaminoimidazole carboxylase (EC 4.1.1.21), encoded by WP_052665525.1 or (WP_052665525.1 and WP_083441333.1) or (WP_083441333.1 and WP_083442140.1).

Glycerolipid metabolism
- D-Glyceraldehyde + H+ + NADPH -> Glycerol + NADP+ in the cytosol. Alcohol dehydrogenase  glycerol  NADP (EC 1.1.1.72), encoded by WP_052665704.1.
- D-Glyceraldehyde + H2O + NAD+ -> (R)-Glycerate + 2 H+ + NADH in the cytosol. D-Glyceraldehyde dehydrogenase (EC 1.2.1.3), encoded by WP_052665373.1 or WP_052667131.1 or WP_052668356.1.

1 2 Propanediol Catabolism
- H+ + NADH + Propanal <-> NAD+ + 1-Propanol in the cytosol. Alcohol dehydrogenase Propanal (EC 1.1.1.202), encoded by WP_083441100.1.
- CoA + NAD+ + Propanal <-> H+ + NADH + Propanoyl-CoA in the cytosol. Methylmalonate-semialdehyde dehydrogenase (propanol) (EC 1.2.1.87), encoded by WP_052665939.1 or WP_052669543.1.

Redox Metabolism
- Hydrogen peroxide + Methanol -> Formaldehyde + 2 H2O in the cytosol. Peroxidase (multiple substrates) (EC 1.11.1.7), encoded by WP_052664889.1.
- Formaldehyde + H2O + NAD+ -> Formate + 2 H+ + NADH in the cytosol. Aldehyde dehydrogenase  formaldehyde  NAD (EC 1.2.1.46), encoded by WP_052665373.1 or WP_052665825.1 or WP_052668356.1.

Tryptophan metabolism
- H2O + NAD+ + Indole 3 acetaldehyde -> 2 H+ + NADH + Indole 3 acetate in the cytosol. Aldehyde dehydrogenase (indole-3-acetaldehyde, NAD) (EC 1.2.1.3), no gene assigned.
- 2-Oxoglutarate + L-Tryptophan <-> L-Glutamate + Indolepyruvate in the cytosol. Tryptophan transaminase (EC 2.6.1.27), encoded by WP_052669408.1 or WP_083442086.1.

Ubiquinone Biosynthesis
- 2-Demethylmenaquinone 8 + S-Adenosyl-L-methionine + H+ -> S-Adenosyl-L-homocysteine + Menaquinol 8 in the cytosol. S-adenosylmethione:2-demthylmenaquinone methyltransferase (menaquinone 8), encoded by WP_052669273.1.

Glycine, serine and threonine metabolism
- Betaine aldehyde + H2O + NAD+ -> Glycine betaine + 2 H+ + NADH in the cytosol. Betaine-aldehyde dehydrogenase (EC 1.2.1.8), encoded by WP_052664535.1 or WP_052664897.1 or WP_052668735.1.
- Glycine + H+ + Lipoylprotein -> CO2 + S Aminomethyldihydrolipoylprotein in the cytosol. Glycine-cleavage complex (EC 1.4.4.2), encoded by WP_052667438.1.

Alternate Carbon and Nitrogen source, Amines and Polyamines Metabolism
- Betaine aldehyde + H2O + NADP+ -> Glycine betaine + 2 H+ + NADPH in the cytosol. Betaine-aldehyde dehydrogenase (EC 1.2.1.8), encoded by WP_052664535.1 or WP_052664897.1 or WP_052668735.1.

Cellulose Metabolism
- 2 H2O + Cellulose (n=6 repeating units) -> 3 Cellobiose in the cytosol. Celluase, no gene assigned.

Other Amino Acid Metabolism
- Choline + NAD+ -> Betaine aldehyde + H+ + NADH in the cytosol. Choline dehydrogenase (EC 1.1.1.1), encoded by WP_052664534.1 or WP_052667867.1 or WP_052668736.1.
- D-Alanine + H2O + O2 -> Hydrogen peroxide + Ammonium + Pyruvate in the cytosol. D amino acid oxidase (EC 1.4.3.3), encoded by WP_083442201.1.

Other function
- Choline + FAD -> Betaine aldehyde + FADH2 in the cytosol. Choline dehydrogenase  FAD dependent (EC 1.1.99.1), encoded by WP_083441100.1.

Folate biosynthesis
- Dihydroneopterin -> Glycolaldehyde + 2 Amino 4 hydroxy 6 hydroxymethyl 7 8 dihydropteridine in the cytosol. Dihydroneopterin aldolase, no gene assigned.
- 4-Aminobenzoate + 2 Amino 4 hydroxy 6 hydroxymethyl 7 8 dihydropteridine -> Dihydropteroate + H2O in the cytosol. Dihydropteroate synthase, encoded by WP_083442112.1.

Riboflavin metabolism
- GTP + 3 H2O -> Formate + 2 H+ + Diphosphate + 2 5 Diamino 6 hydroxy 4 5 phosphoribosylamino pyrimidine in the cytosol. GTP cyclohydrolase II, encoded by WP_083441511.1 or WP_083441681.1.
- H+ + H2O + 2 5 Diamino 6 hydroxy 4 5 phosphoribosylamino pyrimidine -> 5-Amino-6-(5'-phosphoribosylamino)uracil + Ammonium in the cytosol. Diaminohydroxyphosphoribosylaminopyrimidine deaminase, encoded by WP_052665560.1 or WP_083442222.1.

Pyrimidine catabolism
- 5,6-dihydrouracil + NADP+ <-> H+ + NADPH + Uracil in the cytosol. Dihydrouracil dehydrogenase (NADP) (EC 1.3.1.2), encoded by WP_052669706.1.

Methane metabolism
- Formate + NAD+ -> CO2 + NADH in the cytosol. Formate dehydrogenase (EC 1.2.1.2), encoded by WP_052668733.1 and WP_083441356.1.

Wood Ljungadhl Pathway
- CO2 + H+ + Ferredoxin (reduced form 4:2) -> Formate + Ferredoxin (oxidized form 4:2) in the cytosol. Formate Dehydrogenase(Ferredoxin dependent), encoded by WP_052667211.1.

Respiratory chain
- NADP+ + Reduced ferredoxin <-> H+ + NADPH + Oxidized ferredoxin in the cytosol. FRDO (EC 1.18.1.2), encoded by WP_083441812.1 and WP_083441813.1.

One carbon pool by folate
- 5,6,7,8-Tetrahydrofolate + S Aminomethyldihydrolipoylprotein -> 5,10-Methylenetetrahydrofolate + Ammonium + Dihydrolipolprotein in the cytosol. Glycine cleavage complex (EC 2.1.2.10), encoded by WP_052665958.1 or WP_083442250.1.

Glucan Metabolism
- 3 H2O + Beta-1,3/1,4-glucan (Barley, n=4, Glc beta1->3,4 Glc) -> 4 D-Glucose in the cytosol. Glucan hydrolysis by beta-1,4- and beta-1,3 glucosidase, encoded by WP_052668464.1 or WP_083442080.1.
- 5 H2O + Beta-1,3/1,4-glucan (Barley, n=6, Glc beta1->3,4 Glc) -> 6 D-Glucose in the cytosol. Glucan hydrolysis by beta-1,4- and beta-1,3 glucosidase, encoded by WP_052668464.1 or WP_083442080.1.

Glyoxylate Metabolism
- ATP + (R)-Glycerate -> 3-Phospho-D-glycerate + ADP + H+ in the cytosol. Glycerate kinase (EC 2.7.1.31), encoded by WP_052667812.1 or WP_083441949.1.

Glutathione metabolism
- 2 Reduced glutathione + Hydrogen peroxide -> Oxidized glutathione + 2 H2O in the cytosol. Glutathione peridoxase (EC 1.11.1.9), encoded by WP_052668454.1.
- Reduced glutathione + H2O -> Cys-Gly + L-Glutamate in the cytosol. Glutathione hydralase (periplasmic) (EC 3.4.19, 3.4.19.13), encoded by WP_052664932.1.

Hydrogen production
- H2 + NADP+ -> H+ + NADPH in the cytosol. Bidirectional [NiFe] Hydrogenase (EC 1.12.1.5), encoded by WP_052667034.1 and WP_052667035.1 and WP_052667036.1 and WP_052667037.1 and WP_052669707.1.

Terpenoid backbone biosynthesis
- Hydroxymethylglutaryl CoA -> Acetoacetate + Acetyl-CoA in the cytosol. Hydroxymethylglutaryl-CoA lyase (EC 4.1.3.4), encoded by WP_052667225.1.

Channel-type facilitator
- Potassium [cytosol] + H+ [extracellular space] -> H+ [cytosol] + Potassium [extracellular space]. Potassium transport out via proton antiport, encoded by WP_052667124.1 or WP_052667125.1 or WP_052667127.1 or WP_052667128.1 or WP_083441627.1.

Laminarine Metabolism
- H2O + Laminaribiose -> 2 D-Glucose in the cytosol. Laminaribiase, encoded by WP_052668464.1 or WP_083442080.1.

Fructose and mannose metabolism
- GTP + H+ + D-Mannose 1-phosphate -> GDP-D-mannose + Diphosphate in the cytosol. Mannose 1 phosphate guanylyltransferase (EC 2.7.7.13), encoded by WP_052664280.1 or WP_083441427.1.
- NAD+ + D-Sorbitol -> D-Fructose + H+ + NADH in the cytosol. D sorbitol dehydrogenase  D fructose producing (EC 1.1.1.15), encoded by WP_052669833.1.

Photosynthesis
- H+ + NADPH + 0.5 O2 -> H2O + NADP+ in the cytosol. Mehler reaction (EC 1.6.3.2), encoded by WP_083441690.1.

Inositol phosphate metabolism
- D-Glucose 6-phosphate -> 1D-myo-Inositol 1-phosphate in the cytosol. Myo Inositol 1 phosphate synthase (EC 5.5.1.4), encoded by WP_052669221.1.

Inositol Metabolism
- CoA + Malonate semialdehyde + NAD+ -> Acetyl-CoA + CO2 + NADH in the cytosol. Methylmalonate-semialdehyde dehydrogenase (malonic semialdehyde) (EC 1.2.1.27), encoded by WP_052665939.1 or WP_052669543.1.

Sugar Metabolism
- Maltoheptaose -> Maltooligosyltrehalose in the cytosol. MOTS, encoded by WP_052667790.1.
- H2O + Maltooligosyltrehalose -> Maltopentaose + Trehalose in the cytosol. MOTH, no gene assigned.

Energy Metabolism
- 3 H+ [cytosol] + NADH [cytosol] + Ubiquinone [cytosol] -> NAD+ [cytosol] + 2 H+ [extracellular space] + Ubiquinol [cytosol]. NADH dehydrogenase, encoded by WP_052665552.1 or WP_052667036.1.

NAD Metabolism
- ATP + Deamino-NAD+ + L-Glutamine + H2O -> AMP + L-Glutamate + H+ + NAD+ + Diphosphate in the cytosol. Nicotinate-mononucleotide adenylyltransferase (EC 6.3.5.1), encoded by WP_083442255.1.
- H2O + NMN -> Phosphate + N Ribosylnicotinamide C11H15N2O5 in the cytosol. Nicotinamide ribonucleotide phosphohydrolase (EC 3.1.3.5), no gene assigned.

Nicotinate and nicotinamide metabolism
- H+ + Nicotinate + 5-Phospho-alpha-D-ribose 1-diphosphate -> Nicotinate D-ribonucleotide + Diphosphate in the cytosol. NAPRTase (EC 2.4.2.11), encoded by WP_083442153.1.

Purine metabolism
- ATP + IDP -> ADP + ITP in the cytosol. Nucleoside diphosphate kinase  ATPIDP (EC 2.7.4.6), encoded by WP_052668887.1.

Other
- H+ + Ammonia <-> Ammonium in the cytosol. Ammomnium proton dissociation, spontaneous (no gene).

Biomass and maintenance functions
- ATP + H2O -> ADP + H+ + Phosphate in the cytosol. Nucleoside-triphosphatase (ATP) (EC 3.6.4.9), encoded by WP_052665249.1 or WP_052667137.1 or WP_052669781.1.
- ATP + H2O -> ADP + H+ + Phosphate in the cytosol. ATP maintenance requirement (EC 3.6.1.15, 3.6.1.3, 3.6.1.5), spontaneous (no gene).

Gluconeogenesis
- H+ + Pyruvate + Lipoamide -> CO2 + S-Acetyldihydrolipoamide in the cytosol. Pyruvate dehydrogenase (lipoamide) (EC 1.2.4.1), encoded by WP_052666337.1 and WP_083442155.1.
- CoA + S-Acetyldihydrolipoamide <-> Acetyl-CoA + Dihydrolipoamide in the cytosol. Pyruvate dehydrogenase (dihydrolipoamide) reversible (EC 2.3.1.12), encoded by WP_052666338.1.

Respiration
- ATP + Diphosphate -> ADP + Inorganic triphosphate in the cytosol. Polyphosphate kinase, encoded by WP_052664180.1.

CoA Biosynthesis
- D-4'-Phosphopantothenate + ATP + L-Cysteine -> N-((R)-4-Phosphopantothenoyl)-L-cysteine + AMP + H+ + Diphosphate in the cytosol. 4'-Phosphopantothenate:L-cysteine ligase (EC 6.3.2.5), encoded by WP_052669749.1.

Putative Transporters
- H+ [extracellular space] + Phenylpropanoate [extracellular space] <-> H+ [cytosol] + Phenylpropanoate [cytosol]. 3-phenylpropionate transport via proton symport, reversible, no gene assigned.

Vitamin B6 metabolism
- O2 + Pyridoxine -> Hydrogen peroxide + Pyridoxal in the cytosol. Pyridoxine oxidase (EC 1.4.3.5), encoded by WP_052664100.1.

Pyridoxine Metabolism
- 2 Hydrogen peroxide + Pyridoxamine -> 2 H2O + Ammonium + 0.5 O2 + Pyridoxal in the cytosol. Pyridoxal oxidase (EC 1.4.3.5), encoded by WP_052664100.1.

Raffinose Metabolism
- H2O + Raffinose -> D-Fructose + Melibiose in the cytosol. Raffinose hydrolyzing enzyme (EC 3.2.1.26), encoded by WP_052665277.1 or WP_083441835.1.

Secondary transporters
- H+ [extracellular space] + D-Sorbitol [extracellular space] -> H+ [cytosol] + D-Sorbitol [cytosol]. D sorbitol transport in via proton symport, encoded by WP_052667967.1.

Cofactor Metabolism
- Fe2+ + Sirohydrochlorin 2 -> 2 H+ + Siroheme in the cytosol. SHCHF2, encoded by WP_083441869.1.

Glycogen and sucrose metabolism
- D-Fructose 6-phosphate + UDPglucose -> H+ + Sucrose 6-phosphate + UDP in the cytosol. Sucrose phosphate synthase (EC 2.4.1.14), no gene assigned.

Oxidoreduction of electron transfer metabolites
- H+ + NADPH + Succinyl-CoA <-> CoA + NADP+ + Succinic semialdehyde in the cytosol. Succinyl-coA reductase (NADPH) (EC 1.2.1.76), encoded by WP_083442308.1.

Sulfur Cysteine and methionine metabolism
- 8 H+ + Sulfite + 6 Reduced ferredoxin -> 3 H2O + Hydrogen sulfide + 6 Oxidized ferredoxin in the cytosol. Ferredoxin-sulfite reductase (EC 1.8.7.1), encoded by WP_052668383.1.

Lipopolysaccharide biosynthesis
- DTDP-L-rhamnose + NADP+ <-> DTDP-4-dehydro-6-deoxy-L-mannose + H+ + NADPH in the cytosol. DTDP-4-dehydrorhamnose reductase (EC 1.1.1.133), encoded by WP_083442139.1.

Cofactor and Prosthetic Group Metabolism
- Hydrogen peroxide + Reduced thioredoxin -> 2 H2O + Oxidized thioredoxin in the cytosol. Hydrogen peroxide reductase (thioredoxin) (EC 1.11.1.16), encoded by WP_052668454.1 or (WP_052664976.1 and WP_052669304.1) or (WP_052667475.1 and WP_052669304.1) or (WP_052669304.1 and WP_083441751.1).

ATP-driven transport
- ATP [cytosol] + H2O [cytosol] + L-Threonine [extracellular space] -> ADP [cytosol] + H+ [cytosol] + Phosphate [cytosol] + L-Threonine [cytosol]. L-threonine transport via ABC system, encoded by WP_052665323.1 and WP_052665848.1 and WP_052666902.1 and WP_052669227.1 and WP_083442054.1.

Aminosugar metabolism
- H2O + UDP-N-acetyl-D-glucosamine -> N-Acetyl-D-mannosamine + H+ + UDP in the cytosol. UDP-N-acetyl-D-glucosamine 2-epimerase (Hydrolysis) (EC 5.1.3.7), encoded by WP_052664317.1.